A KEGG organism pathway
Organism: Citrobacter enshiensis (Prokaryotes > Bacteria > Enterobacteria > Citrobacter)
Genes are placed on KEGG's reference pathway by orthology. The organism may not use every step.

Reactions
5-Fluoromuconolactone => 2-Maleylacetate. 5-Fluoromuconolactone + H2O <=> 2-Maleylacetate + Hydrofluoric acid (R08120, EC 3.1.1.45). Catalysed by carboxymethylenebutenolidase: P2W74_22835.
4-Fluoromuconolactone => 2-Maleylacetate. 4-Fluoromuconolactone + H2O <=> 2-Maleylacetate + Hydrofluoric acid (R08121, EC 3.1.1.45). Catalysed by carboxymethylenebutenolidase: P2W74_22835.

Name of this pathway: Fluorobenzoate degradation - Citrobacter enshiensis
KEGG pathway cens00364
Class: Metabolism > Xenobiotics biodegradation and metabolism
